A KEGG organism pathway
Organism: Lysobacter soyae (Prokaryotes > Bacteria > other Gammaproteobacteria > Lysobacter)
The steps and any description are KEGG's general ones. This genome's genes are matched to them by orthology.
Only part of this genome's gene assignments is listed here.

Reactions
  UDP-N-acetyl-alpha-D-glucosamine => UDP-N-acetyl-3-(1-carboxyvinyl)-D-glucosamine. Phosphoenolpyruvate + UDP-N-acetyl-alpha-D-glucosamine <=> UDP-N-acetyl-3-(1-carboxyvinyl)-D-glucosamine + Orthophosphate (R00660, EC 2.5.1.7). Catalysed by UDP-N-acetylglucosamine 1-carboxyvinyltransferase: murA (H8L67_08420).
  UDP-N-acetyl-3-(1-carboxyvinyl)-D-glucosamine => UDP-N-acetylmuramate. UDP-N-acetylmuramate + NAD+ <=> UDP-N-acetyl-3-(1-carboxyvinyl)-D-glucosamine + NADH + H+ (R03191, EC 1.3.1.98). Catalysed by UDP-N-acetylmuramate dehydrogenase: murB (H8L67_05215).
  UDP-N-acetylmuramate => UDP-N-acetylmuramoyl-L-alanine. ATP + UDP-N-acetylmuramate + L-Alanine <=> ADP + Orthophosphate + UDP-N-acetylmuramoyl-L-alanine (R03193, EC 6.3.2.8). Catalysed by UDP-N-acetylmuramate--alanine ligase: murC (H8L67_08825).
  UDP-N-acetylmuramoyl-L-alanyl-gamma-D-glutamyl-L-lysine + D-Alanyl-D-alanine => UDPMurNAc(oyl-L-Ala-D-gamma-Glu-L-Lys-D-Ala-D-Ala). ATP + UDP-N-acetylmuramoyl-L-alanyl-gamma-D-glutamyl-L-lysine + D-Alanyl-D-alanine <=> ADP + Orthophosphate + UDPMurNAc(oyl-L-Ala-D-gamma-Glu-L-Lys-D-Ala-D-Ala) (R04573, EC 6.3.2.10). Catalysed by UDP-N-acetylmuramoyl-tripeptide--D-alanyl-D-alanine ligase: murF (H8L67_08845).
  UDPMurNAc(oyl-L-Ala-D-gamma-Glu-L-Lys-D-Ala-D-Ala) + di-trans,poly-cis-Undecaprenyl phosphate => MurAc(oyl-L-Ala-D-gamma-Glu-L-Lys-D-Ala-D-Ala)-diphospho-undecaprenol. UDPMurNAc(oyl-L-Ala-D-gamma-Glu-L-Lys-D-Ala-D-Ala) + di-trans,poly-cis-Undecaprenyl phosphate <=> UMP + MurAc(oyl-L-Ala-D-gamma-Glu-L-Lys-D-Ala-D-Ala)-diphospho-undecaprenol (R05629, EC 2.7.8.13). Catalysed by phospho-N-acetylmuramoyl-pentapeptide-transferase: mraY (H8L67_08840).
  MurAc(oyl-L-Ala-D-gamma-Glu-L-Lys-D-Ala-D-Ala)-diphospho-undecaprenol => Undecaprenyl-diphospho-N-acetylmuramoyl-(N-acetylglucosamine)-L-alanyl-gamma-D-glutamyl-L-lysyl-D-alanyl-D-alanine. MurAc(oyl-L-Ala-D-gamma-Glu-L-Lys-D-Ala-D-Ala)-diphospho-undecaprenol + UDP-N-acetyl-alpha-D-glucosamine <=> Undecaprenyl-diphospho-N-acetylmuramoyl-(N-acetylglucosamine)-L-alanyl-gamma-D-glutamyl-L-lysyl-D-alanyl-D-alanine + UDP (R05662, EC 2.4.1.227). Catalysed by UDP-N-acetylglucosamine--N-acetylmuramyl-(pentapeptide) pyrophosphoryl-undecaprenol N-acetylglucosamine transferase: murG (H8L67_08830).
  UDP-N-acetylmuramoyl-L-alanyl-gamma-D-glutamyl-meso-2,6-diaminopimelate + D-Alanyl-D-alanine => UDP-N-acetylmuramoyl-L-alanyl-D-glutamyl-6-carboxy-L-lysyl-D-alanyl-D-alanine. ATP + UDP-N-acetylmuramoyl-L-alanyl-gamma-D-glutamyl-meso-2,6-diaminopimelate + D-Alanyl-D-alanine <=> ADP + Orthophosphate + UDP-N-acetylmuramoyl-L-alanyl-D-glutamyl-6-carboxy-L-lysyl-D-alanyl-D-alanine (R04617, EC 6.3.2.10). Catalysed by UDP-N-acetylmuramoyl-tripeptide--D-alanyl-D-alanine ligase: murF.
  UDP-N-acetylmuramoyl-L-alanyl-D-glutamyl-6-carboxy-L-lysyl-D-alanyl-D-alanine + di-trans,poly-cis-Undecaprenyl phosphate => Undecaprenyl-diphospho-N-acetylmuramoyl-L-alanyl-D-glutamyl-meso-2,6-diaminopimeloyl-D-alanyl-D-alanine. UDP-N-acetylmuramoyl-L-alanyl-D-glutamyl-6-carboxy-L-lysyl-D-alanyl-D-alanine + di-trans,poly-cis-Undecaprenyl phosphate <=> UMP + Undecaprenyl-diphospho-N-acetylmuramoyl-L-alanyl-D-glutamyl-meso-2,6-diaminopimeloyl-D-alanyl-D-alanine (R05630, EC 2.7.8.13). Catalysed by phospho-N-acetylmuramoyl-pentapeptide-transferase: mraY.
  Undecaprenyl-diphospho-N-acetylmuramoyl-L-alanyl-D-glutamyl-meso-2,6-diaminopimeloyl-D-alanyl-D-alanine => Undecaprenyl-diphospho-N-acetylmuramoyl-(N-acetylglucosamine)-L-alanyl-D-glutamyl-meso-2,6-diaminopimeloyl-D-alanyl-D-alanine. Undecaprenyl-diphospho-N-acetylmuramoyl-L-alanyl-D-glutamyl-meso-2,6-diaminopimeloyl-D-alanyl-D-alanine + UDP-N-acetyl-alpha-D-glucosamine <=> Undecaprenyl-diphospho-N-acetylmuramoyl-(N-acetylglucosamine)-L-alanyl-D-glutamyl-meso-2,6-diaminopimeloyl-D-alanyl-D-alanine + UDP (R05032, EC 2.4.1.227). Catalysed by UDP-N-acetylglucosamine--N-acetylmuramyl-(pentapeptide) pyrophosphoryl-undecaprenol N-acetylglucosamine transferase: murG.
  UDP-N-acetylmuramoyl-L-alanine => UDP-N-acetyl-alpha-D-muramoyl-L-alanyl-L-glutamate. ATP + UDP-N-acetylmuramoyl-L-alanine + L-Glutamate <=> ADP + Orthophosphate + UDP-N-acetyl-alpha-D-muramoyl-L-alanyl-L-glutamate (R12272, EC 6.3.2.53). Catalysed by UDP-N-acetylmuramoyl-L-alanine---L-glutamate ligase: murD (H8L67_08235).
  UDP-N-acetyl-3-(1-carboxyvinyl)-D-glucosamine => UDP-N-acetylmuramate. UDP-N-acetylmuramate + NADP+ <=> UDP-N-acetyl-3-(1-carboxyvinyl)-D-glucosamine + NADPH + H+ (R03192, EC 1.3.1.98). Catalysed by UDP-N-acetylmuramate dehydrogenase: murB.
  D-Alanine <=> D-Alanyl-D-alanine. ATP + 2 D-Alanine <=> ADP + Orthophosphate + D-Alanyl-D-alanine (R01150, EC 6.3.2.4). Catalysed by D-alanine-D-alanine ligase: H8L67_08820.
  trans,trans-Farnesyl diphosphate => di-trans,poly-cis-Undecaprenyl diphosphate. trans,trans-Farnesyl diphosphate + 8 Isopentenyl diphosphate <=> di-trans,poly-cis-Undecaprenyl diphosphate + 8 Diphosphate (R06447, EC 2.5.1.31). Catalysed by undecaprenyl diphosphate synthase: uppS (H8L67_07785).
  di-trans,poly-cis-Undecaprenyl diphosphate => di-trans,poly-cis-Undecaprenyl phosphate. di-trans,poly-cis-Undecaprenyl diphosphate + H2O <=> di-trans,poly-cis-Undecaprenyl phosphate + Orthophosphate (R05627, EC 3.6.1.27). Catalysed by undecaprenyl-diphosphatase: H8L67_04255.

Other genes on the map
  ftsW (H8L67_08835): peptidoglycan glycosyltransferase [K03588; EC 2.4.99.28]
  mtgA (H8L67_02730): peptidoglycan glycosyltransferase [K03814; EC 2.4.99.28]
  mrcB (H8L67_02880): penicillin-binding protein 1B [K05365; EC 2.4.99.28, 3.4.16.4]
  mrdA (H8L67_02205): penicillin-binding protein 2 [K05515; EC 3.4.16.4]
  rodA (H8L67_02210): peptidoglycan glycosyltransferase [K05837; EC 2.4.99.28]

Name of this pathway: Peptidoglycan biosynthesis - Lysobacter soyae
KEGG pathway lsy00550
Class: Metabolism > Glycan biosynthesis and metabolism

Peptidoglycan is a macromolecule made of long aminosugar strands cross-linked by short peptides. It forms the cell wall in bacteria surrounding the cytoplasmic membrane. The glycan strands are typically comprised of repeating N-acetylglucosamine (GlcNAc) and N-acetylmuramic acid (MurNAc) disaccharides. Each MurNAc is linked to a peptide of three to five amino acid residues. Disaccharide subunits are first assembled on the cytoplasmic side of the bacterial membrane on a polyisoprenoid anchor (lipid I and II). Polymerization of disaccharide subunits by transglycosylases and cross-linking of glycan strands by transpeptidases occur on the other side of the membrane. Bacterial cell wall biosynthesis inhibitors form a major class of antibiotics.
